IMP biosynthesis via salvage pathway in Monascus purpureus

Class: Purine metabolism. Proteins placed by automatic annotation (unreviewed entries).

Other members. Genes: AMD1 (MPDQ_003934, A0A507QLZ1)
